Tricarboxylic acid cycle and glyoxylate/dicarboxylate metabolism in Loxodonta africana
Subsystem of 9785 (GEMsforTrophicLevels), a genome-scale metabolic model of Loxodonta africana. It holds 47 reactions and 50 genes.

- H+ + oxalosuccinate -> AKG + CO2 in the cytosol. HMR_4111 (EC 1.1.1.42), encoded by IDH2 or IDH1. PMID 16489927, 9866202.
- H+ + oxalosuccinate -> AKG + CO2 in the mitochondria. HMR_4112 (EC 1.1.1.42), encoded by IDH2 or IDH1. PMID 16489927, 9866202.
- AKG + H+ + thiamin-PP -> 3-carboxy-1-hydroxypropyl-ThPP + CO2 in the mitochondria. HMR_4209 (EC 1.2.4.2), encoded by OGDHL or DHTKD1 or OGDH. PMID 10676873, 3207422.
- 3-carboxy-1-hydroxypropyl-ThPP + lipoamide -> S-succinyldihydrolipoamide + thiamin-PP in the mitochondria. HMR_6413 (EC 1.2.4.2), encoded by OGDHL or DHTKD1 or OGDH. PMID 10676873.
- CoA + S-succinyldihydrolipoamide <-> dihydrolipoamide + succinyl-CoA in the mitochondria. HMR_6414 (EC 2.3.1.61), encoded by DLST. PMID 8076640, 9620315.
- acetoacetate + succinyl-CoA -> acetoacetyl-CoA + succinate in the mitochondria. HMR_3787 (EC 2.8.3.5), encoded by OXCT1 or ENSLAFG00000017624. PMID 8751852.
- CoA + GTP + succinate <-> GDP + Pi + succinyl-CoA in the mitochondria. HMR_4147 (EC 6.2.1.4), encoded by (SUCLG1 and SUCLG2) or (SUCLA2 and SUCLG1). PMID 2943604, 3422742, 3956747, 9765291.
- ADP + Pi + succinyl-CoA <-> ATP + CoA + succinate in the mitochondria. HMR_4152 (EC 6.2.1.5), encoded by (SUCLG1 and SUCLG2) or (SUCLA2 and SUCLG1). PMID 2943604, 3956747, 9765291.
- fumarate + ubiquinol <-> succinate + ubiquinone in the mitochondria. HMR_4652 (EC 1.3.5.1), encoded by SDHD and SDHC and SDHA and SDHB. PMID 2843227.
- FADH2 + fumarate <-> FAD + succinate in the mitochondria. HMR_8743 (EC 1.3.5.1), encoded by SDHD and SDHC and SDHA and SDHB.
- AKG + CoA + NAD+ -> CO2 + NADH + succinyl-CoA in the mitochondria. HMR_5297 (EC 1.2.4.2), encoded by DLD and DLST and OGDH. PMID 18004749, 18206986, 3207422.
- AKG + H+ + lipoamide -> CO2 + S-succinyldihydrolipoamide in the mitochondria. HMR_6411 (EC 1.2.4.2), encoded by OGDHL or DHTKD1 or OGDH. PMID 10676873.
- H+ + oxalosuccinate -> AKG + CO2 in the peroxisome. HMR_4113 (EC 1.1.1.42), encoded by IDH2 or IDH1. PMID 16489927, 9866202.
- ATP + citrate + CoA -> acetyl-CoA + ADP + OAA + Pi in the cytosol. HMR_4149 (EC 2.3.3.8), encoded by ACLY. PMID 1371749, 7417478.
- H+ + NADH + OAA <-> malate + NAD+ in the cytosol. HMR_4139 (EC 1.1.1.37), encoded by MDH1B or MDH1. PMID 6625603, 7305925.
- fumarate + H2O <-> malate in the cytosol. HMR_4408 (EC 4.2.1.2), encoded by FH. PMID 7287666.
- fumarate + H2O <-> malate in the mitochondria. HMR_4410 (EC 4.2.1.2), encoded by FH. PMID 7287666.
- H+ + NADH + OAA <-> malate + NAD+ in the mitochondria. HMR_4141 (EC 1.1.1.37), encoded by MDH2. PMID 6625603, 7305925.
- citrate <-> isocitrate in the cytosol. HMR_4454 (EC 4.2.1.3), encoded by IREB2 or ACO1. PMID 15263083, 16511074.
- isocitrate + NADP+ -> AKG + CO2 + NADPH in the cytosol. HMR_0710 (EC 1.1.1.42), encoded by IDH2 or IDH1. PMID 10521434, 15173171.
- H+ + NADPH + oxalosuccinate <-> isocitrate + NADP+ in the cytosol. HMR_4585 (EC 1.1.1.42), encoded by IDH2 or IDH1. PMID 10521434, 16489927, 9866202.
- cis-aconitate + H2O <-> citrate in the mitochondria. HMR_4458 (EC 4.2.1.3), encoded by ACO2 or ACO1. PMID 15263083, 16511074.
- citrate + CoA + H+ <-> acetyl-CoA + H2O + OAA in the mitochondria. HMR_4145 (EC 2.3.3.1, 2.3.3.3), encoded by CS. PMID 12549038.
- citrate <-> isocitrate in the mitochondria. HMR_4456 (EC 4.2.1.3), encoded by ACO2 or ACO1. PMID 15263083, 16511074.
- isocitrate + NAD+ -> AKG + CO2 + NADH in the mitochondria. HMR_3957 (EC 1.1.1.41), encoded by IDH3B or IDH3A or IDH3G.
- isocitrate + NADP+ -> AKG + CO2 + NADPH in the mitochondria. HMR_3958 (EC 1.1.1.42), encoded by IDH2 or IDH1.
- H+ + NADPH + oxalosuccinate <-> isocitrate + NADP+ in the mitochondria. HMR_4586 (EC 1.1.1.42), encoded by IDH2 or IDH1. PMID 10521434, 16489927, 9866202.
- H+ + NADH + oxalosuccinate <-> isocitrate + NAD+ in the mitochondria. HMR_4588 (EC 1.1.1.42), encoded by IDH2 or IDH1. PMID 10521434, 16489927, 18484410, 9866202.
- cis-aconitate + H2O <-> isocitrate in the mitochondria. HMR_4589 (EC 4.2.1.3), encoded by ACO2 or ACO1. PMID 15263083, 16511074.
- citrate -> acetate + OAA in the mitochondria. HMR_5294 (EC 4.1.-.-), encoded by CLYBL. PMID 11741334.
- H+ + hydroxypyruvate + NADPH -> glycerate + NADP+ in the cytosol. HMR_4465 (EC 1.1.1.79, 1.1.1.81), encoded by GRHPR. PMID 2689175, 4835376, 8120891, 9463747.
- ATP + glycerate -> 2-phospho-D-glycerate + ADP + H+ in the cytosol. HMR_8781, no gene assigned.
- H+ + NADPH + oxalosuccinate <-> isocitrate + NADP+ in the peroxisome. HMR_4587 (EC 1.1.1.42), encoded by IDH2 or IDH1. PMID 10521434, 16489927, 9866202.
- glycolate + O2 -> glyoxalate + H2O2 in the peroxisome. HMR_7706 (EC 1.1.3.15), encoded by HAO2 or HAO1.
- glyoxalate + H2O + O2 -> H+ + H2O2 + oxalate in the peroxisome. HMR_7704 (EC 1.1.3.15), encoded by HAO2 or HAO1.
- ATP + D-xylulose -> ADP + D-xylulose-1-phosphate + H+ in the cytosol. HMR_8772 (EC 2.7.1.3), encoded by KHK.
- D-xylulose-1-phosphate <-> DHAP + glycolaldehyde in the cytosol. HMR_8773 (EC 4.1.2.13), encoded by ALDOB or ALDOC or ALDOA.
- glycolaldehyde + H2O + NAD+ -> glycolate + 2 H+ + NADH in the cytosol. HMR_8775 (EC 1.2.1.4, 1.2.1.5), encoded by ENSLAFG00000002913 or ALDH3A2 or ALDH9A1 or ALDH1A3 or ENSLAFG00000016203 or ALDH7A1.
- H+ + hydroxypyruvate -> CO2 + glycolaldehyde in the cytosol. HMR_8774, no gene assigned.
- H+ + hydroxypyruvate -> CO2 + glycolaldehyde in the mitochondria. HMR_8777, no gene assigned.
- glycolaldehyde + H2O + NAD+ -> glycolate + 2 H+ + NADH in the mitochondria. HMR_8778 (EC 1.2.1.3), encoded by ALDH3A2 or ALDH9A1 or ALDH2 or ALDH7A1 or ALDH1B1.
- glyoxalate + H+ + NADPH -> glycolate + NADP+ in the mitochondria. HMR_8779, encoded by GRHPR.
- glyoxalate + H2O + NAD+ -> 2 H+ + NADH + oxalate in the cytosol. HMR_8780 (EC 1.1.1.27), encoded by LDHB or LDHD or LDHAL6A or UEVLD.
- H+ + hydroxypyruvate + NADH -> glycerate + NAD+ in the cytosol. HMR_8782 (EC 1.1.1.79, 1.1.1.81), encoded by GRHPR.
- 3 H+ + 2 hydroxypyruvate + NADH -> NAD+ + 2 (S)-Glycerate in the cytosol. Hydroxypyruvate Reductase (NADH) (EC 1.1.1.27), encoded by ((ENSLAFG00000008121 or LOC100668729) and LDHB) or LDHB or LDHD or LDHAL6A or ENSLAFG00000008121 or LOC100668729. PMID 14635115, 5635456.
- NAD+ + malate <-> H+ + NADH + OAA in the peroxisome. Malate Dehydrogenase, Peroxisomal, no gene assigned. PMID 17173541.
- citrate -> acetate + OAA in the cytosol. Citrate Lyase (EC 4.1.3.6), encoded by CLYBL. PMID 11741334.

Genes: IDH2, IDH1, OXCT1, ENSLAFG00000017624, IDH3B, IDH3A, IDH3G, MDH1B, MDH1, MDH2, CS, SUCLG1, SUCLG2, SUCLA2, ACLY, OGDHL, DHTKD1, OGDH, FH, IREB2, ACO1, ACO2, GRHPR, SDHD, SDHC, SDHA, SDHB, CLYBL, DLD, DLST, HAO2, HAO1, KHK, ALDOB, ALDOC, ALDOA, ENSLAFG00000002913, ALDH3A2, ALDH9A1, ALDH1A3, ENSLAFG00000016203, ALDH7A1, ALDH2, ALDH1B1, LDHB, LDHD, LDHAL6A, UEVLD, ENSLAFG00000008121, LOC100668729